L4f_c (haecon-GEM): Glycine, serine and threonine metabolism
Organism: Haemonchus contortus
3 reactions and 5 genes.

reaction | equation | compartment | EC | gene rule | PMID
MAR04199 | H2O + N-acetyl-L-alanine ⇌ acetate + alanine | cytosol | 3.5.1.14 | V3C99_001866 or V3C99_010078 | -
MAR04584 | ADP + creatine-phosphate + H+ → ATP + creatine | cytosol | 2.7.3.2 | V3C99_004358 or V3C99_019083 | -
Dihydrolipoamide:NAD+ oxidoreductase | dihydrolipoamide + NAD+ → H+ + lipoamide + NADH | mitochondria | 1.8.1.4, 2.1.2.10 | V3C99_007839 | -